Organism: Corchorus capsularis
Source: CcapsularisCyc enzyme list, placed on PMN pathways by enzyme name (computationally predicted pathway/genome database)

Reactions in order:
1. citrate + coenzyme A + ATP => oxaloacetate + acetyl-CoA + phosphate + ADP (EC 2.3.3.8)
   enzyme: ATP-citrate synthase, encoded by CCACVL1_14526, CCACVL1_28592, CCACVL1_27548, CCACVL1_09716, CCACVL1_26956, CCACVL1_23309, CCACVL1_26670

Genes (7): CCACVL1_14526, CCACVL1_28592, CCACVL1_27548, CCACVL1_09716, CCACVL1_26956, CCACVL1_23309, CCACVL1_26670

The pathway described above is: acetyl-CoA biosynthesis III (from citrate)

Identifier: PWY-5172
Pathway class: Acetyl-CoA Biosynthesis
Part of: superpathway of acetyl-CoA biosynthesis
Evidence in the reference record: computational

Summary (from the reference record of this pathway):
Acetyl-CoA is a central metabolite that plays important roles in many aspects of metabolism. In plants, like in animals, mitochondrial acetyl-CoA feeds into the TCA cycle for the generation of energy and reducing power. In the plastid, acetyl-CoA serves as a substrate for de novo fatty acid biosynthesis. In the plant cell cytosol, acetyl-CoA, its derivative malonyl-CoA to be precise, is a precursor for the synthesis of very long chain fatty acids and many secondary metabolites including flavonoids and terpenoids. The distinct pools of acetyl-CoA are generated via different biosynthetic routes in plants. The mitochondrial and plastid acetyl-CoA pools are derived from pyruvate by pyruvate dehydrogenase complex (see pathway pyruvate decarboxylation to acetyl CoA), whereas, the cytosolic pool is derived from citrate and ATP, catalyzed by ATP-citrate lyase. Besides plants, the pathway for acetyl-CoA biosynthesis from cirate, illustrated here, also occurs in vertebrates. In vertebrates, de novo fatty acid biosynthesis and cholesterol genesis are cytosolic processes. The acetyl-CoA synthesized from citrate in the cytosol feeds into these processes.
